Pyridoxine 5'-phosphate biosynthesis in Yoonia maritima

Class: Cofactor biosynthesis. Proteins placed by automatic annotation (unreviewed entries).

Sub-pathway: pyridoxine 5'-phosphate from D-erythrose 4-phosphate
Step 4 of 5: 4-hydroxythreonine-4-phosphate dehydrogenase (EC 1.1.1.262). Genes: pdxA (CLV80_101313, A0A2T0W4R2)
  4-(phosphooxy)-L-threonine + NAD(+) = 3-amino-2-oxopropyl phosphate + CO2 + NADH [RHEA:32275]
Step 5 of 5: pyridoxine 5'-phosphate synthase (EC 2.6.99.2). Genes: pdxJ (CLV80_110143, A0A2T0VW76)
  3-amino-2-oxopropyl phosphate + 1-deoxy-D-xylulose 5-phosphate = pyridoxine 5'-phosphate + phosphate + 2 H2O + H(+) [RHEA:15265]
